Phosphatidylglycerol biosynthesis in Kyrpidia spormannii

Class: Phospholipid metabolism. Proteins placed by automatic annotation (unreviewed entries).

Sub-pathway: phosphatidylglycerol from CDP-diacylglycerol
Step 1 of 2: CDP-diacylglycerol--glycerol-3-phosphate 1-phosphatidyltransferase (EC 2.7.8.5). Genes: pgsA (CVV65_08410, A0A2K8N6L4), pgsA (COOX1_3484, A0A2K8NA73)
  a CDP-1,2-diacyl-sn-glycerol + sn-glycerol 3-phosphate = a 1,2-diacyl-sn-glycero-3-phospho-(1'-sn-glycero-3'-phosphate) + CMP + H(+) [RHEA:12593]
